# DNA damage response > DNA repair polymerase activities > DNA polymerase eta (POLH)

Organism: Oryza alta
Source: MapMan bin assignment (PLAZA 5.0)

Genes assigned to this bin (2):
- GWHGAZTO005132
- GWHGAZTO057466

Identifier: 14.2.1
Parent bin: DNA damage response > DNA repair polymerase activities
